MapMan bin: Protein modification > phosphorylation > protein serine/threonine phosphatase superfamily > PPM/PP2C Mn/Mg-dependent phosphatase families > clade B phosphatase
Species: Spirodela polyrhiza
Database: MapMan bin assignment (PLAZA 5.0)
Identifier: 18.4.25.2.2
Parent bin: Protein modification > phosphorylation > protein serine/threonine phosphatase superfamily > PPM/PP2C Mn/Mg-dependent phosphatase families

Genes assigned to this bin (3):
- Spipo23G0037200
- Spipo9G0050600
- Spipo22G0031600
